One subsystem of KBase model GCF_000265525.1, a genome-scale metabolic model of Thermococcus cleftensis: 9 reactions and 2 genes.
The model file names no subsystems; reactions are grouped by the subsystem or pathway that their identifiers have in BiGG, VMH, KEGG or MetaCyc, so a group may be only a fragment of its pathway.

1. 2-amino-4-hydroxy-6-hydroxymethyl-7,8-dihydropteridine-diphosphate:4-aminobenzoate 2-amino-4-hydroxydihydropteridine-6-methenyltransferase, EC 2.5.1.15
   ABEE + 2-Amino-4-hydroxy-6-hydroxymethyl-7-8-dihydropteridinediphosphate → PPi + H+ + Dihydropteroate  (cytosol)
   Genes: folP [CL1_RS01670]

2. 2-amino-4-hydroxy-6-hydroxymethyl-7,8-dihydropteridine:4-aminobenzoate 2-amino-4-hydroxydihydropteridine-6-methenyltransferase, EC 2.5.1.15
   ABEE + 6-hydroxymethyl dihydropterin ⇌ H2O + Dihydropteroate  (cytosol)
   Genes: folP [CL1_RS01670]

3. 7,8-dihydropteroate:L-glutamate ligase (ADP-forming), EC 6.3.2.12, 6.3.2.17
   ATP + L-Glutamate + Dihydropteroate → ADP + Phosphate + H+ + Dihydrofolate  (cytosol)

4. GTP 8,9-hydrolase, EC 3.5.4.16
   H2O + GTP → Formamidopyrimidine nucleoside triphosphate  (cytosol)
   Genes: CL1_RS09905

5. formamidopyrimidine nucleoside triphosphate amidohydrolase, EC 3.5.4.16
   H2O + Formamidopyrimidine nucleoside triphosphate ⇌ Formate + H+ + 2,5-Diaminopyrimidine nucleoside triphosphate  (cytosol)
   Genes: CL1_RS09905

6. 2,5-Diaminopyrimidine nucleoside triphosphate mutase, EC 3.5.4.16
   2,5-Diaminopyrimidine nucleoside triphosphate ⇌ 2,5-Diamino-6-(5'-triphosphoryl-3',4'-trihydroxy-2'-oxopentyl)- amino-4-oxopyrimidine  (cytosol)
   Genes: CL1_RS09905

7. 2-Amino-4-hydroxy-6-(erythro-1,2,3-trihydroxypropyl) dihydropteridine triphosphate hydrolase, EC 3.5.4.16
   2,5-Diamino-6-(5'-triphosphoryl-3',4'-trihydroxy-2'-oxopentyl)- amino-4-oxopyrimidine → H2O + 7,8-Dihydroneopterin 3'-triphosphate  (cytosol)
   Genes: CL1_RS09905

8. 2-Amino-4-hydroxy-6-(erythro-1,2,3-trihydroxypropyl) dihydropteridine triphosphate phosphohydrolase (alkaline optimum), EC 3.1.3.1
   3 H2O + 7,8-Dihydroneopterin 3'-triphosphate → 3 Phosphate + 3 H+ + Dihydroneopterin  (cytosol)

9. 2-amino-4-hydroxy-6-(D-erythro-1,2,3-trihydroxypropyl)-7,8-dihydropteridine glycolaldehyde-lyase, EC 4.1.2.25
   Dihydroneopterin → Glycolaldehyde + 6-hydroxymethyl dihydropterin  (cytosol)

Subsystem: Folate biosynthesis